Organism: Seonamhaeicola algicola. Proteins placed by automatic annotation (unreviewed entries).

Sub-pathway: N-formimidoyl-L-glutamate from L-histidine
Step 1 of 3: histidine ammonia-lyase (EC 4.3.1.3). Genes: hutH (FUA26_14870, A0A5C7AFH3)
  L-histidine = trans-urocanate + NH4(+) [RHEA:21232]
Step 2 of 3: urocanate hydratase (EC 4.2.1.49). Genes: FUA26_14865 (A0A5C7AKE7)
  4-imidazolone-5-propanoate = trans-urocanate + H2O [RHEA:13101]
Step 3 of 3: imidazolonepropionase (EC 3.5.2.7). Genes: hutI (FUA26_14860, A0A5C7ACR7)
  4-imidazolone-5-propanoate + H2O = N-formimidoyl-L-glutamate [RHEA:23660]

Pathway: L-histidine degradation into L-glutamate (amino-acid degradation) in Seonamhaeicola algicola.
